NAD(+) biosynthesis in Pseudobdellovibrio exovorus JSS

Class: Cofactor biosynthesis. Proteins placed by automatic annotation (unreviewed entries).

Sub-pathway: iminoaspartate from L-aspartate (oxidase route)
Step 1 of 1: L-aspartate oxidase (EC 1.4.3.16). Genes: A11Q_1978 (M4VSK4)
  L-aspartate + O2 = iminosuccinate + H2O2 [RHEA:25876]

Sub-pathway: nicotinate D-ribonucleotide from quinolinate
Step 1 of 1: nicotinate-nucleotide diphosphorylase (carboxylating) (EC 2.4.2.19). Genes: A11Q_1827 (M4VA19)
  nicotinate beta-D-ribonucleotide + CO2 + diphosphate = quinolinate + 5-phospho-alpha-D-ribose 1-diphosphate + 2 H(+) [RHEA:12733]

Sub-pathway: deamido-NAD(+) from nicotinate D-ribonucleotide
Step 1 of 1: nicotinate-nucleotide adenylyltransferase (EC 2.7.7.18). Genes: rsfS (A11Q_2530, M4VFB7)
  nicotinate beta-D-ribonucleotide + ATP + H(+) = deamido-NAD(+) + diphosphate [RHEA:22860]

Sub-pathway: NAD(+) from deamido-NAD(+) (L-Gln route)
Step 1 of 1: NAD(+) synthase (glutamine-hydrolyzing) (EC 6.3.5.1). Genes: nadE (A11Q_2522, M4VBX1)
  deamido-NAD(+) + L-glutamine + ATP + H2O = L-glutamate + AMP + diphosphate + NAD(+) + H(+) [RHEA:24384]

Not placed at a step:
Other members. Genes: A11Q_198 (M4V5F5)
